Urate degradation in Streptomyces hundungensis

Class: Purine metabolism. Proteins placed by automatic annotation (unreviewed entries).

Sub-pathway: (S)-allantoin from urate
Step 1 of 3: factor independent urate hydroxylase (EC 1.7.3.3). Genes: uox (DWB77_01706, A0A387HAB2)
  urate + O2 + H2O = 5-hydroxyisourate + H2O2 [RHEA:21368]
